# Photosynthesis > photorespiration > glycine decarboxylase complex

Organism: Oryza alta
Source: MapMan bin assignment (PLAZA 5.0)

Photosynthesis > photorespiration > glycine decarboxylase complex > glycine dehydrogenase component P-protein (2):
- GWHGAZTO004672
- GWHGAZTO057047

Photosynthesis > photorespiration > glycine decarboxylase complex > aminomethyltransferase component T-protein (1):
- GWHGAZTO031531

Photosynthesis > photorespiration > glycine decarboxylase complex > dihydrolipoyl dehydrogenase component L-protein (4):
- GWHGAZTO002407
- GWHGAZTO032862
- GWHGAZTO054813
- GWHGAZTO081895

Photosynthesis > photorespiration > glycine decarboxylase complex > lipoamide-containing component H-protein (6):
- GWHGAZTO040021
- GWHGAZTO009382
- GWHGAZTO016735
- GWHGAZTO061697
- GWHGAZTO088797
- GWHGAZTO068478

Identifier: 1.3.4
Parent bin: Photosynthesis > photorespiration
Child terms with annotated genes: Photosynthesis > photorespiration > glycine decarboxylase complex > glycine dehydrogenase component P-protein (2); Photosynthesis > photorespiration > glycine decarboxylase complex > aminomethyltransferase component T-protein (1); Photosynthesis > photorespiration > glycine decarboxylase complex > dihydrolipoyl dehydrogenase component L-protein (4); Photosynthesis > photorespiration > glycine decarboxylase complex > lipoamide-containing component H-protein (6)
